One subsystem of Path2Models BMID000000140437, a genome-scale metabolic model of Thermotoga sp. (strain RQ2): 11 reactions and 19 genes.
The model assigns no subsystems; reactions are grouped by the KEGG pathway of their KEGG reaction, so a group may be only a fragment of its pathway. Arrows are two-way because the pipeline did not curate directions.

1. L-Isoleucine:oxygen oxidoreductase (deaminating), EC 1.4.3.2
   H2O + L-isoleucine zwitterion + dioxygen <-> NH4(+) + hydrogen peroxide + (S)-3-methyl-2-oxovalerate  (intracellular)
   Genes: TRQ2_0096
   KEGG R02197

2. L-Isoleucine:2-oxoglutarate aminotransferase, EC 2.6.1.42, 2.6.1.67
   2-oxoglutarate + L-isoleucine zwitterion <-> (S)-3-methyl-2-oxovalerate + L-glutamate  (intracellular)
   Genes: TRQ2_0096 or MetaCyc_GH49_97_MONOMER
   KEGG R02199

3. R07603, EC 1.2.4.4
   2 H(+) + (S)-3-methyl-2-oxovalerate + Thiamine diphosphate <-> CO(2) + 2-Methyl-1-hydroxybutyl-TPP  (intracellular)
   Genes: TRQ2_0546
   KEGG R07603

4. R07604, EC 1.2.4.4
   H(+) + [Dihydrolipoyllysine-residue (2-methylpropanoyl)transferase] S-(2-methylbutanoyl)dihydrolipoyllysine + Thiamine diphosphate <-> 2-Methyl-1-hydroxybutyl-TPP + Enzyme N6-(lipoyl)lysine  (intracellular)
   Genes: TRQ2_0546
   KEGG R07604

5. enzyme N6-(dihydrolipoyl)lysine:NAD+ oxidoreductase, EC 1.8.1.4
   H(+) + NADH(2-) + Enzyme N6-(lipoyl)lysine <-> dihydrolipoylprotein + NAD(+)  (intracellular)
   Genes: TRQ2_0546 or TRQ2_0048 or TRQ2_0049 or TRQ2_0528 or TRQ2_0529 or TRQ2_1064 or TRQ2_1065 or TRQ2_1066 or TRQ2_1067 or TRQ2_1650 or TRQ2_1651 or TRQ2_0927 or TRQ2_0928 or TRQ2_0929 or TRQ2_0930
   KEGG R07618

6. (S)-2-methylbutanoyl-CoA:enzyme N6-(dihydrolipoyl)lysine S-(2-methylbutanoyl)transferase, EC 2.3.1.168
   dihydrolipoylprotein + 2-methylbutanoyl-CoA <-> CoA + [Dihydrolipoyllysine-residue (2-methylpropanoyl)transferase] S-(2-methylbutanoyl)dihydrolipoyllysine  (intracellular)
   Genes: TRQ2_0546
   KEGG R03174

7. L-leucine:NAD+ oxidoreductase (deaminating), EC 1.4.1.9
   H(+) + NADH(2-) + NH4(+) + 4-methyl-2-oxopentanoate <-> L-leucine zwitterion + H2O + NAD(+)  (intracellular)
   Genes: TRQ2_0096
   KEGG R01088

8. L-Leucine:2-oxoglutarate aminotransferase, EC 2.6.1.42, 2.6.1.6, 2.6.1.67
   4-methyl-2-oxopentanoate + L-glutamate <-> L-leucine zwitterion + 2-oxoglutarate  (intracellular)
   Genes: TRQ2_0096 or MetaCyc_GH49_97_MONOMER
   KEGG R01090

9. L-Valine:2-oxoglutarate aminotransferase, EC 2.6.1.42, 2.6.1.6
   3-methyl-2-oxobutanoate + L-glutamate <-> L-valine zwitterion + 2-oxoglutarate  (intracellular)
   Genes: TRQ2_0096 or MetaCyc_GH49_97_MONOMER
   KEGG R01214

10. L-Valine:NAD+ oxidoreductase(deaminating), EC 1.4.1.23, 1.4.1.9
   H(+) + NADH(2-) + NH4(+) + 3-methyl-2-oxobutanoate <-> L-valine zwitterion + H2O + NAD(+)  (intracellular)
   Genes: TRQ2_0096
   KEGG R01434

11. 3-methyl-2-oxobutanoate:ferredoxin oxidoreductase (decarboxylating;CoA-2-methylpropanoylating), EC 1.2.7.7
   H(+) + CO(2) + reduced ferredoxin + isobutyryl-CoA <-> CoA + oxidized ferredoxin + 3-methyl-2-oxobutanoate  (intracellular)
   Genes: MetaCyc_GH49_961_MONOMER or MetaCyc_GH49_1100_MONOMER
   KEGG R07160

Subsystem: Valine, leucine and isoleucine degradation